Glyoxylate cycle in Mycobacterium [tuberculosis] TKK-01-0051

Class: Carbohydrate metabolism. Proteins placed by automatic annotation (unreviewed entries).

Sub-pathway: (S)-malate from isocitrate
Step 2 of 2: malate synthase (EC 2.3.3.9). Genes: glcB (K875_02934, A0A051TYM1)
  glyoxylate + acetyl-CoA + H2O = (S)-malate + CoA + H(+) [RHEA:18181]
